EMBL GEMs Algibacter lectus DSM 15365: Lipopolysaccharide Biosynthesis / Recycling
Organism: Algibacter lectus DSM 15365
19 reactions and 15 genes.
The model file names no subsystems; reactions are grouped by the subsystem or pathway that their identifiers have in BiGG, VMH, KEGG or MetaCyc, so a group may be only a fragment of its pathway.

1. 3-deoxy -D-manno-octulosonic -acid 8-phosphate synthase, EC 2.5.1.55
   D-Arabinose 5-phosphate + H2O + Phosphoenolpyruvate => 3-Deoxy-D-manno-octulosonate 8-phosphate + Phosphate  (cytosol)
   Genes: WP_042505933.1

2. 3-deoxy-manno-octulosonate-8-phosphatase, EC 3.1.3.45
   H2O + 3-Deoxy-D-manno-octulosonate 8-phosphate => 3-Deoxy-D-manno-2-octulosonate + Phosphate  (cytosol)
   Genes: WP_042504517.1 or WP_074938272.1

3. 3-deoxy-manno-octulosonate cytidylyltransferase, EC 2.7.7.38
   CTP + 3-Deoxy-D-manno-2-octulosonate => CMP-3-deoxy-D-manno-octulosonate + Diphosphate  (cytosol)
   Genes: kdsB [WP_074935801_1]

4. 3-deoxy-D-manno-octulosonic acid transferase, EC 2.4.99.12
   CMP-3-deoxy-D-manno-octulosonate + 2,3,2'3'-Tetrakis(beta-hydroxymyristoyl)-D-glucosaminyl-1,6-beta-D-glucosamine 1,4'-bisphosphate => CMP + H+ + KDO-lipid IV(A)  (cytosol)
   Genes: WP_042504375.1

5. 3-deoxy-D-manno-octulosonic acid transferase, EC 2.4.99.13
   CMP-3-deoxy-D-manno-octulosonate + KDO-lipid IV(A) => CMP + H+ + KDO(2)-lipid IV(A)  (cytosol)
   Genes: WP_042504375.1

6. Endotoxin Synthesis (lauroyl transferase), EC 2.3.1.241
   Dodecanoyl-ACP (n-C12:0ACP) + KDO(2)-lipid IV(A) => Acyl carrier protein + KDO(2)-lipid IV(A) with laurate  (cytosol)
   Genes: WP_074940345.1

7. UDP-N-acetylglucosamine acyltransferase, EC 2.3.1.129
   (R)-3-Hydroxytetradecanoyl-[acyl-carrier protein] + UDP-N-acetyl-D-glucosamine <=> Acyl carrier protein + UDP-3-O-(3-hydroxytetradecanoyl)-N-acetylglucosamine  (cytosol)
   Genes: lpxA [WP_074935972_1] or (DFQ06_RS11380 [WP_007647141_1] and lpxA [WP_074935972_1])

8. UDP-3-O-acetylglucosamine deacetylase, EC 3.5.1.108
   H2O + UDP-3-O-(3-hydroxytetradecanoyl)-N-acetylglucosamine => Acetate + UDP-3-O-(3-hydroxytetradecanoyl)-D-glucosamine  (cytosol)
   Genes: WP_074935974.1

9. UDP-3-O-(3-hydroxymyristoyl)glucosamine acyltransferase, EC 2.3.1.191
   (R)-3-Hydroxytetradecanoyl-[acyl-carrier protein] + UDP-3-O-(3-hydroxytetradecanoyl)-D-glucosamine => Acyl carrier protein + H+ + UDP-2,3-bis(3-hydroxytetradecanoyl)glucosamine  (cytosol)
   Genes: WP_074935976.1

10. Lipid A disaccaride synthase, EC 2.4.1.182
   2,3-Bis(3-hydroxytetradecanoyl)-beta-D-glucosaminyl 1-phosphate + UDP-2,3-bis(3-hydroxytetradecanoyl)glucosamine => H+ + Lipid A Disaccharide + UDP  (cytosol)
   Genes: WP_074938884.1

11. Tetraacyldisaccharide 4'kinase, EC 2.7.1.130
   ATP + Lipid A Disaccharide => ADP + H+ + 2,3,2'3'-Tetrakis(beta-hydroxymyristoyl)-D-glucosaminyl-1,6-beta-D-glucosamine 1,4'-bisphosphate  (cytosol)
   Genes: WP_042505715.1

12. UDP-sugar hydrolase, EC 3.6.1.54
   H2O + UDP-2,3-bis(3-hydroxytetradecanoyl)glucosamine => 2 H+ + 2,3-Bis(3-hydroxytetradecanoyl)-beta-D-glucosaminyl 1-phosphate + UMP  (cytosol)
   Genes: DFQ06_RS12915 [WP_042495570_1]

13. Endotoxin Synthesis (myristoyl transferase), EC 2.3.1.243
   KDO(2)-lipid IV(A) with laurate + Myristoyl-ACP (n-C14:0ACP) => Acyl carrier protein + KDO(2)-lipid (A)  (cytosol)

14. Lipid A transport via ABC system (periplasm)
   ATP [cytosol] + H2O [cytosol] + KDO(2)-lipid (A) [cytosol] => ADP [cytosol] + H+ [cytosol] + Phosphate [cytosol] + KDO(2)-lipid (A) [periplasm]
   Genes: WP_042503080.1 or DFQ06_RS13605 [WP_042505828_1]

15. Lipid A transport via ABC system (periplasm to extracellular)
   ATP [cytosol] + H2O [cytosol] + KDO(2)-lipid (A) [periplasm] => ADP [cytosol] + H+ [cytosol] + Phosphate [cytosol] + KDO(2)-lipid (A) [extracellular space]

16. Galactosyltransferase LPS O antigen biosynthesis
   Undecaprenyl phosphate + UDPgalactose => UMP + Undecaprenyl-diphosphate-galactose  (cytosol)

17. Rhamnosyl transferase LPS O antigen biosynthesis
   DTDP-L-rhamnose + Undecaprenyl-diphosphate-galactose => DTDP + H+ + Undecaprenyl-diphosphate-galactose-rhamnose  (cytosol)

18. Mannosyl transferase LPS O antigen biosynthesis
   GDP-D-mannose + Undecaprenyl-diphosphate-galactose-rhamnose => GDP + H+ + Undecaprenyl-diphosphate-galactose-rhamnose-mannose  (cytosol)

19. Abequosyl transferase LPS O antigen biosynthesis
   Undecaprenyl-diphosphate-galactose-rhamnose-mannose + CDP-abequose => CDP + H+ + Undecaprenyl diphosphate galactose-rhamnose-mannose-abequose  (cytosol)